Organism: Streptosporangium subroseum. Proteins placed by automatic annotation (unreviewed entries).

Member: glycine hydroxymethyltransferase (EC 2.1.2.1). Genes: glyA (SAMN05216276_1005128, A0A239CCN9), glyA (SAMN05216276_104459, A0A239MQT6)
  (6R)-5,10-methylene-5,6,7,8-tetrahydrofolate + glycine + H2O = (6S)-5,6,7,8-tetrahydrofolate + L-serine [RHEA:15481]
Member: methylenetetrahydrofolate reductase (NADH) (EC 1.5.1.54); methylenetetrahydrofolate reductase [NAD(P)H] (EC 1.5.1.20). Genes: SAMN05216276_1004244 (A0A239C204)
  (6S)-5-methyl-5,6,7,8-tetrahydrofolate + NAD(+) = (6R)-5,10-methylene-5,6,7,8-tetrahydrofolate + NADH + H(+) [RHEA:19821]
Member: methylenetetrahydrofolate dehydrogenase (NADP(+)) (EC 1.5.1.5); methenyltetrahydrofolate cyclohydrolase (EC 3.5.4.9). Genes: folD (SAMN05216276_105167, A0A239N7F2)
  (6R)-5,10-methylene-5,6,7,8-tetrahydrofolate + NADP(+) = (6R)-5,10-methenyltetrahydrofolate + NADPH [RHEA:22812]
  (6R)-5,10-methenyltetrahydrofolate + H2O = (6R)-10-formyltetrahydrofolate + H(+) [RHEA:23700]
Member: methenyltetrahydrofolate cyclohydrolase (EC 3.5.4.9); methylenetetrahydrofolate dehydrogenase (NADP(+)) (EC 1.5.1.5). Genes: folD (SAMN05216276_10498, A0A239MZL5)
  (6R)-5,10-methenyltetrahydrofolate + H2O = (6R)-10-formyltetrahydrofolate + H(+) [RHEA:23700]
  (6R)-5,10-methylene-5,6,7,8-tetrahydrofolate + NADP(+) = (6R)-5,10-methenyltetrahydrofolate + NADPH [RHEA:22812]
Other members. Genes: SAMN05216276_105236 (A0A239N761)

Pathway: tetrahydrofolate interconversion (one-carbon metabolism) in Streptosporangium subroseum.
